Organism: Oryza brachyantha
Source: MapMan bin assignment (PLAZA 5.0)

Genes assigned to this bin (1):
- OB01G44710

MapMan bin: Coenzyme metabolism > iron-sulfur cluster assembly machinery > plastidial SUF system > assembly phase > SUF-BCD scaffold complex > component SUF-B
Identifier: 7.11.1.1.1.1
Parent bin: Coenzyme metabolism > iron-sulfur cluster assembly machinery > plastidial SUF system > assembly phase > SUF-BCD scaffold complex
